# Protein biosynthesis > ribosome biogenesis > large ribosomal subunit (LSU) > LSU proteome > component RPL40

Organism: Triticum aestivum
Source: MapMan bin assignment (PLAZA 5.0)

Genes assigned to this bin (42):
- LOC123103552 (ubiquitin)
- LOC123092703 (ubiquitin)
- LOC123169239 (ubiquitin)
- LOC123190428 (ubiquitin)
- LOC123144061 (ubiquitin)
- LOC123087401 (ubiquitin-60S ribosomal protein L40-1)
- LOC123046716 (ubiquitin)
- TraesCS2D03G1025000
- LOC123111762 (ubiquitin)
- LOC123055371 (ubiquitin)
- LOC123098143 (ubiquitin-60S ribosomal protein L40-1)
- LOC123090518 (ubiquitin-60S ribosomal protein L40-1)
- LOC123112375 (ubiquitin)
- LOC123042080 (ubiquitin)
- LOC123121900 (ubiquitin)
- LOC123168514 (ubiquitin)
- LOC123168513 (ubiquitin)
- TraesCS2D03G1024700
- LOC123121327 (ubiquitin)
- LOC123154721 (ubiquitin-like)
- LOC123039393 (ubiquitin-60S ribosomal protein L40-1-like)
- TraesCS4A03G0176200
- LOC123092234 (ubiquitin)
- LOC123039392 (ubiquitin-like)
- LOC123160469 (ubiquitin-like)
- TraesCS4A03G0176700
- LOC123190426 (ubiquitin-60S ribosomal protein L40-1)
- LOC123098002 (ubiquitin-like)
- LOC123092704 (ubiquitin)
- LOC123190429 (ubiquitin)
- LOC123085241 (ubiquitin-60S ribosomal protein L40-1)
- LOC123160470 (ubiquitin-like)
- LOC123092859 (ubiquitin-60S ribosomal protein L40-1)
- LOC123054568 (ubiquitin)
- LOC123190433 (ubiquitin)
- LOC123130460 (ubiquitin)
- LOC123138269 (ubiquitin-60S ribosomal protein L40)
- LOC123095583 (ubiquitin-60S ribosomal protein L40-1)
- LOC123098001 (ubiquitin)
- LOC123133952 (ubiquitin-60S ribosomal protein L40)
- LOC123054569 (ubiquitin)
- LOC123054571 (ubiquitin)

Identifier: 17.1.2.1.43
Parent bin: Protein biosynthesis > ribosome biogenesis > large ribosomal subunit (LSU) > LSU proteome
